One subsystem of EMBL GEMs Paeniglutamicibacter antarcticus W2, a genome-scale metabolic model of Paeniglutamicibacter antarcticus W2: 5 reactions and 3 genes.
The model file names no subsystems; reactions are grouped by the subsystem or pathway that their identifiers have in BiGG, VMH, KEGG or MetaCyc, so a group may be only a fragment of its pathway.

1. Acetylornithine deacetylase, EC 3.5.1.14, 3.5.1.16
   N2-Acetyl-L-ornithine + H2O → Acetate + L Ornithine  (cytosol)
   Genes: WP_068732336.1

2. Ornithine transacetylase, EC 2.3.1.35
   N2-Acetyl-L-ornithine + L-Glutamate ⇌ N-Acetyl-L-glutamate + L Ornithine  (cytosol)

3. Imidazolonepropionase, EC 3.5.2, 3.5.2.7
   H2O + 4-Imidazolone-5-propanoate → N-Formimidoyl-L-glutamate  (cytosol)
   Genes: WP_068738624.1

4. L methionine S oxide reductase  trdrd, EC 1.8.4.13, 1.8.4.14
   Reduced thioredoxin + L Methionine S oxide → H2O + L-Methionine + Oxidized thioredoxin  (cytosol)
   Genes: WP_068733558.1

5. L methionine S oxide reductase  H2O2
   Hydrogen peroxide + L-Methionine → H2O + L Methionine S oxide  (cytosol)
   Genes: WP_068733558.1

Subsystem: Amino acids and related molecules